# Top2b
Organism: Mus musculus (translated from human by orthology)
Evidence: text mining, prediction, high-throughput screens or automatic expansion of pathway diagrams; not curated as such by hand
Identifier: Q64511
Protein name: DNA topoisomerase 2-beta

Text-mined or predicted regulation:
Csnk1e acts on Top2b [NetworKIN; PMID 17570479]
Rps6ka3 (Ribosomal protein S6 kinase alpha-3) acts on Top2b [NetworKIN; PMID 17570479]
Nono (Non-POU domain-containing octamer-binding protein) induces transcription of Top2b [ExTRI; PMID 20554522]
Noto (Homeobox protein notochord) induces transcription of Top2b [ExTRI; PMID 10778981]
Sfpq (Splicing factor, proline- and glutamine-rich) induces transcription of Top2b [ExTRI; PMID 20554522]
Sp1 induces transcription of Top2b [ExTRI, GEREDB; PMID 12197834]
Tfdp1 (Transcription factor Dp-1) induces transcription of Top2b [ExTRI; PMID 10778981]
Transcription factors without a cited paper, each regulates transcription of Top2b: Atf1, Hmgn3 [ReMap, DoRothEA confidence D]; Cebpa, Egr1, Ets1, Fos, Gata2, Gata3 [PAZAR, DoRothEA confidence D]; Ctcf [ARACNe-GTEx, PAZAR, DoRothEA confidence D]; Foxa1 [JASPAR, PAZAR, DoRothEA confidence C]; Foxp1 [JASPAR, ReMap, DoRothEA confidence C]; Kmt2a [ARACNe-GTEx, ReMap, DoRothEA confidence C]; Rfx5 [ARACNe-GTEx, ENCODE-proximal, ReMap, DoRothEA confidence C]; Tfap2c [HOCOMOCO, PAZAR, DoRothEA confidence C]
Phosphorylation at Ser1537 by Rps6ka3 [KEA; PMID 17570479]